Heme O biosynthesis in Corynebacterium pseudotuberculosis C231

Class: Porphyrin-containing compound metabolism. Proteins placed by automatic annotation (unreviewed entries).

Sub-pathway: heme O from protoheme
Step 1 of 1: heme o synthase (EC 2.5.1.141). Genes: ctaB (CPC231_05540, D9QAJ5)
  heme b + (2E,6E)-farnesyl diphosphate + H2O = Fe(II)-heme o + diphosphate [RHEA:28070]
